# RNA biosynthesis > organelle machinery > RNA polymerase activities > plastid-encoded RNA polymerase (PEP) complex > regulatory co-factor components > component TAC9

Organism: Digitaria exilis
Source: MapMan bin assignment (PLAZA 5.0)

Genes assigned to this bin (2):
- Dexi5A01G0038710
- Dexi5B01G0038470

Identifier: 15.6.1.2.3.3
Parent bin: RNA biosynthesis > organelle machinery > RNA polymerase activities > plastid-encoded RNA polymerase (PEP) complex > regulatory co-factor components
